Succinyl-CoA degradation in Leishmania panamensis

Class: Ketone metabolism. Proteins placed by automatic annotation (unreviewed entries).

Sub-pathway: acetoacetyl-CoA from succinyl-CoA
Step 1 of 1: 3-oxoacid CoA-transferase (EC 2.8.3.5). Genes: LPMP_332460 (A0A088RZF5)
  a 3-oxo acid + succinyl-CoA = a 3-oxoacyl-CoA + succinate [RHEA:24564]
